Organism: Parolsenella catena. Proteins placed by automatic annotation (unreviewed entries).

Sub-pathway: chorismate from D-erythrose 4-phosphate and phosphoenolpyruvate
Step 1 of 7: 3-deoxy-7-phosphoheptulonate synthase (EC 2.5.1.54). Genes: aroG_1 (Pcatena_06530, A0A3G9K1B4)
  D-erythrose 4-phosphate + phosphoenolpyruvate + H2O = 7-phospho-2-dehydro-3-deoxy-D-arabino-heptonate + phosphate [RHEA:14717]
Step 3 of 7: 3-dehydroquinate dehydratase (EC 4.2.1.10). Genes: aroQ (Pcatena_08730, A0A3G9K1R9)
  3-dehydroquinate = 3-dehydroshikimate + H2O [RHEA:21096]
Step 5 of 7: shikimate kinase (EC 2.7.1.71). Genes: aroK (Pcatena_09360, A0A3G9K8F0), aroK (Pcatena_08720, A0A3G9KAQ4)
  shikimate + ATP = 3-phosphoshikimate + ADP + H(+) [RHEA:13121]
Step 6 of 7: 3-phosphoshikimate 1-carboxyvinyltransferase (EC 2.5.1.19). Genes: aroA (Pcatena_08690, A0A3G9K5T8)
  3-phosphoshikimate + phosphoenolpyruvate = 5-O-(1-carboxyvinyl)-3-phosphoshikimate + phosphate [RHEA:21256]
Step 7 of 7: chorismate synthase (EC 4.2.3.5). Genes: aroC (Pcatena_08700, A0A3G9JY11)
  5-O-(1-carboxyvinyl)-3-phosphoshikimate = chorismate + phosphate [RHEA:21020]

Pathway: chorismate biosynthesis (metabolic intermediate biosynthesis) in Parolsenella catena.
